Ribosome 50S subunit in Natronoglycomyces albus DSM 106290

Genome GCF_016925535.1 (Actinomycetota); 32 of 33 orthologous groups present.

- RplA, Ribosomal protein L1 (COG0081): JQS30_RS12330 (WP_213170551.1, 232 aa)
- RplB, Ribosomal protein L2 (COG0090): JQS30_RS12255 (WP_213170536.1, 279 aa)
- RplC, Ribosomal protein L3 (COG0087): JQS30_RS12270 (WP_213170539.1, 215 aa)
- RplD, Ribosomal protein L4 (COG0088): JQS30_RS12265 (WP_213170538.1, 217 aa)
- RplE, Ribosomal protein L5 (COG0094): JQS30_RS12210 (WP_213170527.1, 188 aa)
- RplF, Ribosomal protein L6P/L9E (COG0097): JQS30_RS12195 (WP_213170524.1, 179 aa)
- RplI, Ribosomal protein L9 (COG0359): JQS30_RS16450 (WP_213171320.1, 158 aa)
- RplJ, Ribosomal protein L10 (COG0244): JQS30_RS12325 (WP_213170550.1, 178 aa)
- RplK, Ribosomal protein L11 (COG0080): JQS30_RS12335 (WP_213170552.1, 143 aa)
- RplL, Ribosomal protein L7/L12 (COG0222): JQS30_RS12320 (WP_213170549.1, 128 aa)
- RplM, Ribosomal protein L13 (COG0102): JQS30_RS04245 (WP_213172146.1, 147 aa)
- RplN, Ribosomal protein L14 (COG0093): JQS30_RS12220 (WP_213170529.1, 121 aa)
- RplO, Ribosomal protein L15 (COG0200): JQS30_RS12175 (WP_246498156.1, 150 aa)
- RplP, Ribosomal protein L16/L10AE (COG0197): JQS30_RS12235 (WP_213170532.1, 141 aa)
- RplQ, Ribosomal protein L17 (COG0203): JQS30_RS04170 (WP_213172131.1, 116 aa)
- RplR, Ribosomal protein L18 (COG0256): JQS30_RS12190 (WP_213170523.1, 131 aa)
- RplS, Ribosomal protein L19 (COG0335): JQS30_RS04675 (WP_213172218.1, 113 aa)
- RplT, Ribosomal protein L20 (COG0292): JQS30_RS09905 (WP_213170125.1, 121 aa)
- RplU, Ribosomal protein L21 (COG0261): JQS30_RS03615 (WP_213172033.1, 102 aa)
- RplW, Ribosomal protein L23 (COG0089): JQS30_RS12260 (WP_213170537.1, 104 aa)
- RplX, Ribosomal protein L24 (COG0198): JQS30_RS12215 (WP_213170528.1, 104 aa)
- RplY, Ribosomal protein L25 (general stress protein Ctc) (COG1825): JQS30_RS04295 (WP_213172155.1, 202 aa)
- RpmA, Ribosomal protein L27 (COG0211): JQS30_RS03620 (WP_213172034.1, 86 aa)
- RpmB, Ribosomal protein L28 (COG0227): JQS30_RS04530 (WP_213172192.1, 63 aa), JQS30_RS11430 (WP_213170397.1, 79 aa)
- RpmC, Ribosomal protein L29 (COG0255): JQS30_RS12230 (WP_281398813.1, 73 aa)
- RpmD, Ribosomal protein L30/L7E (COG1841): JQS30_RS12180 (WP_213170521.1, 60 aa)
- RpmE, Ribosomal protein L31 (COG0254): JQS30_RS04380 (WP_213172167.1, 74 aa), JQS30_RS11420 (WP_213170395.1, 83 aa)
- RpmF, Ribosomal protein L32 (COG0333): JQS30_RS00825 (WP_213171526.1, 61 aa), JQS30_RS04570 (WP_213172198.1, 57 aa)
- RpmG, Ribosomal protein L33 (COG0267): JQS30_RS11435 (WP_213170398.1, 56 aa), JQS30_RS13350 (WP_213170739.1, 55 aa)
- RpmH, Ribosomal protein L34 (COG0230): JQS30_RS16795 (WP_213171380.1, 45 aa)
- RpmI, Ribosomal protein L35 (COG0291): JQS30_RS09910 (WP_213170126.1, 64 aa)
- RpmJ, Ribosomal protein L36 (COG0257): JQS30_RS04145 (WP_213172126.1, 37 aa)
Not found in this genome: RplV (COG0091)
